Pectin degradation in Mucilaginibacter aquatilis

Class: Glycan metabolism. Proteins placed by automatic annotation (unreviewed entries).

Sub-pathway: 2-dehydro-3-deoxy-D-gluconate from pectin
Step 1 of 5: pectinesterase (EC 3.1.1.11). Genes: GO816_03015 (A0A6I4I5H4)
  [(1->4)-alpha-D-galacturonosyl methyl ester](n) + n H2O = [(1->4)-alpha-D-galacturonosyl](n) + n methanol + n H(+) [RHEA:22380]
Step 4 of 5: 5-dehydro-4-deoxy-D-glucuronate isomerase (EC 5.3.1.17). Genes: kduI (GO816_07325, A0A6I4I6Z2)
  5-dehydro-4-deoxy-D-glucuronate = 3-deoxy-D-glycero-2,5-hexodiulosonate [RHEA:23896]
